# Solute transport > carrier-mediated transport > MFS superfamily > sugar transporter (SUT/SUC)

Organism: Aegilops tauschii
Source: MapMan bin assignment (PLAZA 5.0)

Genes assigned to this bin (8):
- AET1Gv20346300
- AET2Gv21109000
- AET4Gv20029600
- AET4Gv20698700
- AET5Gv20003000
- AET5Gv21192100
- AET6Gv20990400
- AET7Gv20242500

Identifier: 24.2.2.4
Parent bin: Solute transport > carrier-mediated transport > MFS superfamily
